L-serine biosynthesis in Lentzea guizhouensis

Class: Amino-acid biosynthesis. Proteins placed by automatic annotation (unreviewed entries).

Sub-pathway: L-serine from 3-phospho-D-glycerate
Step 1 of 3: phosphoglycerate dehydrogenase (EC 1.1.1.95); 2-oxoglutarate reductase (EC 1.1.1.399). Genes: BBK82_21450 (A0A1B2HYY5)
  (2R)-3-phosphoglycerate + NAD(+) = 3-phosphooxypyruvate + NADH + H(+) [RHEA:12641]
  (R)-2-hydroxyglutarate + NAD(+) = 2-oxoglutarate + NADH + H(+) [RHEA:49612]
Step 2 of 3: phosphoserine transaminase (EC 2.6.1.52). Genes: serC (BBK82_11350, A0A1B2HFU6)
  O-phospho-L-serine + 2-oxoglutarate = 3-phosphooxypyruvate + L-glutamate [RHEA:14329]
  4-(phosphooxy)-L-threonine + 2-oxoglutarate = (R)-3-hydroxy-2-oxo-4-phosphooxybutanoate + L-glutamate [RHEA:16573]
Step 3 of 3: phosphoserine phosphatase (EC 3.1.3.3). Genes: BBK82_06250 (A0A1B2HDD1)
  O-phospho-L-serine + H2O = L-serine + phosphate [RHEA:21208]
  O-phospho-D-serine + H2O = D-serine + phosphate [RHEA:24873]
